Organism: Alicycliphilus denitrificans K601. Proteins placed by automatic annotation (unreviewed entries).

Member: dTDP-4-dehydrorhamnose 3,5-epimerase (EC 5.1.3.13). Genes: Alide2_0610 (F4G5D4)
  dTDP-4-dehydro-6-deoxy-alpha-D-glucose = dTDP-4-dehydro-beta-L-rhamnose [RHEA:16969]
Member: dTDP-4-dehydrorhamnose reductase (EC 1.1.1.133). Genes: Alide2_0608 (F4G5D2)
  dTDP-beta-L-rhamnose + NADP(+) = dTDP-4-dehydro-beta-L-rhamnose + NADPH + H(+) [RHEA:21796]

Pathway: dTDP-L-rhamnose biosynthesis (carbohydrate biosynthesis) in Alicycliphilus denitrificans K601.
